Cell wall organisation > cell wall proteins > expansin activities > beta-class expansin
Coffea canephora, MapMan bin assignment (PLAZA 5.0)

Identifier: 21.4.2.3
Parent bin: Cell wall organisation > cell wall proteins > expansin activities

Genes assigned to this bin (1):
- Cc05_g06880
